MapMan bin: Coenzyme metabolism > FMN/FAD biosynthesis > riboflavin synthase (RibC)
Species: Micromonas commoda
Database: MapMan bin assignment (PLAZA 5.0)
Identifier: 7.10.8
Parent bin: Coenzyme metabolism > FMN/FAD biosynthesis

Genes assigned to this bin (1):
- MCO11G757
